Carotenoid biosynthesis - Actinosynnema pretiosum
KEGG pathway apre00906
Organism: Actinosynnema pretiosum (Prokaryotes > Bacteria > Actinomycetota > Actinosynnema)
Projected from a reference pathway through KEGG orthologs, so not all of it need apply to this organism.
Class: Metabolism > Metabolism of terpenoids and polyketides

Lycopene biosynthesis, geranylgeranyl-PP => lycopene (module M00097, complete in this genome):
Step 1: Geranylgeranyl diphosphate => Prephytoene diphosphate. 2 Geranylgeranyl diphosphate <=> Diphosphate + Prephytoene diphosphate (R02065, EC 2.5.1.32). Catalysed by 15-cis-phytoene synthase: CNX65_19065.
Step 2: Prephytoene diphosphate => 15-cis-Phytoene. Prephytoene diphosphate <=> Diphosphate + 15-cis-Phytoene (R04218, EC 2.5.1.32). Catalysed by 15-cis-phytoene synthase: CNX65_19065.
Step 3: 15-cis-Phytoene => 15,9'-dicis-Phytofluene. Reaction R09653. No gene is listed for this step.
Step 4: 15,9'-dicis-Phytofluene => 9,15,9'-tricis-zeta-Carotene. Reaction R09654. No gene is listed for this step.
Step 5: 9,15,9'-tricis-zeta-Carotene => 9,9'-dicis-zeta-Carotene. Reaction R09655. No gene is listed for this step.
Step 6: 9,9'-dicis-zeta-Carotene => 7,9,9'-tricis-Neurosporene. Reaction R09656. No gene is listed for this step.
Step 7: 7,9,9'-tricis-Neurosporene => 7,9,7',9'-tetracis-Lycopene. Reaction R09658. No gene is listed for this step.
Step 8: 7,9,7',9'-tetracis-Lycopene => Lycopene. Reaction R07512. No gene is listed for this step.
Step 9: From the product of step 2: 15-cis-Phytoene => all-trans-Phytofluene. 15-cis-Phytoene + Acceptor <=> all-trans-Phytofluene + Reduced acceptor (R09692, EC 1.3.99.28, 1.3.99.29, 1.3.99.31). Catalysed by phytoene desaturase: CNX65_06935, CNX65_19055.
Step 10: all-trans-Phytofluene => all-trans-zeta-Carotene. all-trans-Phytofluene + Acceptor <=> all-trans-zeta-Carotene + Reduced acceptor (R04787, EC 1.3.99.28, 1.3.99.29, 1.3.99.31). Catalysed by phytoene desaturase: CNX65_06935, CNX65_19055.
Step 11: all-trans-zeta-Carotene => all-trans-Neurosporene. all-trans-zeta-Carotene + Reduced acceptor + Oxygen <=> all-trans-Neurosporene + 2 H2O + Acceptor (R04798, EC 1.3.99.26, 1.3.99.28, 1.3.99.31). Catalysed by phytoene desaturase: CNX65_06935, CNX65_19055.
Step 12: all-trans-Neurosporene => Lycopene. all-trans-Neurosporene + Reduced acceptor + Oxygen <=> Lycopene + Acceptor + 2 H2O (R04800, EC 1.3.99.26, 1.3.99.31). Catalysed by phytoene desaturase: CNX65_06935, CNX65_19055.

Zeaxanthin biosynthesis, lycopene => beta-carotene => zeaxanthin (module M01045, partly present):
Step 1: Lycopene <=> gamma-Carotene (R05341, EC 5.5.1.19). Catalysed by lycopene beta-cyclase: CNX65_25590.
Step 2: gamma-Carotene <=> beta-Carotene (R03824, EC 5.5.1.19). Catalysed by lycopene beta-cyclase: CNX65_25590.
Step 3: beta-Carotene => beta-Cryptoxanthin. Reaction R07558. No gene is listed for this step.
Step 4: beta-Cryptoxanthin => Zeaxanthin. Reaction R07559. No gene is listed for this step.

Further reactions:
delta-Carotene <=> alpha-Carotene (R06962, EC 5.5.1.19). Catalysed by lycopene beta-cyclase: CNX65_25590.
Prephytoene diphosphate => 15-cis-Phytoene. Prephytoene diphosphate <=> all-trans-Phytoene + Diphosphate (R07270, EC 2.5.1.32). Catalysed by 15-cis-phytoene synthase: CNX65_19065.
all-trans-Neurosporene <=> beta-Zeacarotene (R04801, EC 5.5.1.19). Catalysed by lycopene beta-cyclase: CNX65_25590.
beta-Zeacarotene <=> 7,8-Dihydro-beta-carotene (R07856, EC 5.5.1.19). Catalysed by lycopene beta-cyclase: CNX65_25590.
gamma-Carotene => Chlorobactene. gamma-Carotene + 2 Acceptor <=> Chlorobactene + 2 Reduced acceptor (R07541, EC 1.3.99.39). Catalysed by carotenoid phi-ring synthase / carotenoid chi-ring synthase: CNX65_19075, CNX65_24395.
beta-Carotene => beta-Isorenieratene. beta-Carotene + 2 Acceptor <=> beta-Isorenieratene + 2 Reduced acceptor (R07857, EC 1.3.99.39). Catalysed by carotenoid phi-ring synthase / carotenoid chi-ring synthase: CNX65_19075, CNX65_24395.
beta-Isorenieratene => Isorenieratene. beta-Isorenieratene + 2 Acceptor <=> Isorenieratene + 2 Reduced acceptor (R07858, EC 1.3.99.39). Catalysed by carotenoid phi-ring synthase / carotenoid chi-ring synthase: CNX65_19075, CNX65_24395.

Modules complete in this genome:
Lycopene biosynthesis, geranylgeranyl-PP => lycopene (M00097)
